Chorismate biosynthesis in Aggregatimonas sangjinii

Class: Metabolic intermediate biosynthesis. Proteins placed by automatic annotation (unreviewed entries).

Sub-pathway: chorismate from D-erythrose 4-phosphate and phosphoenolpyruvate
Step 3 of 7: 3-dehydroquinate dehydratase (EC 4.2.1.10). Genes: aroQ (FGM00_04115, A0A5B7SLB5)
  3-dehydroquinate = 3-dehydroshikimate + H2O [RHEA:21096]
Step 5 of 7: shikimate kinase (EC 2.7.1.71). Genes: aroK (FGM00_10825, A0A5B7SPR6)
  shikimate + ATP = 3-phosphoshikimate + ADP + H(+) [RHEA:13121]
Step 6 of 7: 3-phosphoshikimate 1-carboxyvinyltransferase (EC 2.5.1.19). Genes: aroA (FGM00_02405, A0A5B7SQV3)
  3-phosphoshikimate + phosphoenolpyruvate = 5-O-(1-carboxyvinyl)-3-phosphoshikimate + phosphate [RHEA:21256]
Step 7 of 7: chorismate synthase (EC 4.2.3.5). Genes: aroC (FGM00_07715, A0A5B7SSN7)
  5-O-(1-carboxyvinyl)-3-phosphoshikimate = chorismate + phosphate [RHEA:21020]
